D-ribose degradation in Allorhizobium borbori

Class: Carbohydrate metabolism. Proteins placed by automatic annotation (unreviewed entries).

Sub-pathway: D-ribose 5-phosphate from beta-D-ribopyranose
Step 2 of 2: ribokinase (EC 2.7.1.15). Genes: rbsK (GGQ66_000105, A0A7W6P0D0)
  D-ribose + ATP = D-ribose 5-phosphate + ADP + H(+) [RHEA:13697]
